Spdye4a
Organism: Mus musculus (translated from human by orthology)
Identifier: A0A0G2JEI8

Regulation collected from pathway and interaction resources:
1. Binding partners, no direction known: Cdk5 [HINT, HuRI, IntAct; PMID 35016035, 32296183]; Cks1b [HINT, HuRI, IntAct; PMID 35016035, 32296183]